A KEGG organism pathway
Organism: Talpa occidentalis (Iberian mole) (Eukaryotes > Animals > Mammals > Eulipotyphla)
Genes are placed on KEGG's reference pathway by orthology. The organism may not use every step.

Interactions and regulation (reference wiring, genes placed by orthology):
- D-Fructose activates PIK3R3 group (PIK3R3, PIK3R2, PIK3R1, PIK3CD, PIK3CA, PIK3CB).
- PIK3R3 group activates Phosphatidylinositol-3,4,5-trisphosphate.
- Phosphatidylinositol-3,4,5-trisphosphate activates AKT1/AKT3/AKT2.
- AKT1/AKT3/AKT2 indirectly activates SLC2A5.
- TAS1R3 activates GNAT3.
- GNAT3 activates PLCB4 group (PLCB4, PLCB1, PLCB2, PLCB3).
- PLCB4 group activates Diacylglycerol.
- Diacylglycerol activates PRKCB.
- PRKCB indirectly activates SLC2A2.

Genes:
- HKDC1 (119234296): hexokinase HKDC1 isoform X1 [K00844; EC 2.7.1.1]
- HK1 (119234535): hexokinase-1 isoform X1 [K00844; EC 2.7.1.1]
- HK3 (119236182): hexokinase-3 [K00844; EC 2.7.1.1]
- HK2 (119259107): hexokinase-2 [K00844; EC 2.7.1.1]
- PIK3CD (119236721): phosphatidylinositol 4,5-bisphosphate 3-kinase catalytic subunit delta isoform [K00922; EC 2.7.1.153]
- PIK3CA (119257304): phosphatidylinositol 4,5-bisphosphate 3-kinase catalytic subunit alpha isoform [K00922; EC 2.7.1.153]
- PIK3CB (119257726): phosphatidylinositol 4,5-bisphosphate 3-kinase catalytic subunit beta isoform isoform X1 [K00922; EC 2.7.1.153]
- G6PC1 (119230428): glucose-6-phosphatase catalytic subunit 1 isoform X1 [K01084; EC 3.1.3.9]
- G6PC3 (119230539): glucose-6-phosphatase 3 isoform X1 [K01084; EC 3.1.3.9]
- G6PC2 (119254775): glucose-6-phosphatase 2 isoform X1 [K01084; EC 3.1.3.9]
- 119235260: pancreatic alpha-amylase [K01176; EC 3.2.1.1]
- SI (119258175): sucrase-isomaltase, intestinal [K01203; EC 3.2.1.48, 3.2.1.10]
- LCT (119255787): LOW QUALITY PROTEIN: lactase/phlorizin hydrolase [K01229; EC 3.2.1.108, 3.2.1.62]
- FXYD2 (119240716): sodium/potassium-transporting ATPase subunit gamma isoform X1 [K01538]
- ATP1A1 (119237084): sodium/potassium-transporting ATPase subunit alpha-1 isoform X1 [K01539; EC 7.2.2.13]
- ATP1A4 (119241403): sodium/potassium-transporting ATPase subunit alpha-4 isoform X1 [K01539; EC 7.2.2.13]
- 119241404: sodium/potassium-transporting ATPase subunit alpha-2 isoform X2 [K01539; EC 7.2.2.13]
- ATP1A3 (119249373): sodium/potassium-transporting ATPase subunit alpha-3 [K01539; EC 7.2.2.13]
- ATP1B2 (119232242): sodium/potassium-transporting ATPase subunit beta [K01540]
- ATP1B1 (119241311): sodium/potassium-transporting ATPase subunit beta [K01540]
- ATP1B4 (119246544): sodium/potassium-transporting ATPase subunit beta [K01540]
- ATP1B3 (119257710): sodium/potassium-transporting ATPase subunit beta [K01540]
- PIK3R3 (119237093): phosphatidylinositol 3-kinase regulatory subunit gamma isoform X1 [K02649]
- PIK3R2 (119241117): phosphatidylinositol 3-kinase regulatory subunit beta [K02649]
- PIK3R1 (119260810): phosphatidylinositol 3-kinase regulatory subunit alpha isoform X1 [K02649]
- AKT1 (119239481): RAC-alpha serine/threonine-protein kinase [K04456; EC 2.7.11.1]
- AKT3 (119244519): RAC-gamma serine/threonine-protein kinase isoform X3 [K04456; EC 2.7.11.1]
- AKT2 (119249321): RAC-beta serine/threonine-protein kinase [K04456; EC 2.7.11.1]
- TAS1R3 (119236451): taste receptor type 1 member 3 [K04626]
- CACNA1D (119237589): voltage-dependent L-type calcium channel subunit alpha-1D isoform X1 [K04851]
- PLCB4 (119232648): 1-phosphatidylinositol 4,5-bisphosphate phosphodiesterase beta-4 [K05858; EC 3.1.4.11]
- PLCB1 (119232657): 1-phosphatidylinositol 4,5-bisphosphate phosphodiesterase beta-1 isoform X6 [K05858; EC 3.1.4.11]
- PLCB2 (119238483): 1-phosphatidylinositol 4,5-bisphosphate phosphodiesterase beta-2 [K05858; EC 3.1.4.11]
- PLCB3 (119250024): 1-phosphatidylinositol 4,5-bisphosphate phosphodiesterase beta-3 [K05858; EC 3.1.4.11]
- SLC2A2 (119257284): solute carrier family 2, facilitated glucose transporter member 2 [K07593]
- SLC2A5 (119235362): solute carrier family 2, facilitated glucose transporter member 5 isoform X1 [K08143]
- SLC37A4 (119240740): glucose-6-phosphate exchanger SLC37A4 isoform X1 [K08171]
- MGAM (119247910): maltase-glucoamylase isoform X1 [K12047; EC 3.2.1.20, 3.2.1.3]
- 119250913: probable maltase-glucoamylase 2 [K12047; EC 3.2.1.20, 3.2.1.3]
- SLC5A1 (119244871): sodium/glucose cotransporter 1 isoform X1 [K14158]
- PRKCB (119241818): protein kinase C beta type isoform X2 [K19662; EC 2.7.11.13]
- GNAT3 (119250907): guanine nucleotide-binding protein G(t) subunit alpha 3 [K19729]

The pathway described above: Carbohydrate digestion and absorption - Talpa occidentalis (Iberian mole)
KEGG pathway tod04973
Class: Organismal Systems > Digestive system

Dietary carbohydrate in humans and omnivorous animals is a major nutrient. The carbohydrates that we ingest vary from the lactose in milk to complex carbohydrates. These carbohydrates are digested to monosaccharides, mostly glucose, galactose and fructose, prior to absorption in the small intestine. Glucose and galactose are initially transported into the enterocyte by SGLT1 located in the apical brush border membrane and then exit through the basolateral membrane by either GLUT2 or exocytosis. In a new model of intestinal glucose absorption, transport by SGLT1 induces rapid insertion and activation of GLUT2 in the brush border membrane by a PKC betaII-dependent mechanism. Moreover, trafficking of apical GLUT2 is rapidly up-regulated by glucose and artificial sweeteners, which act through T1R2 + T1R3/alpha-gustducin to activate PLC-beta2 and PKC-beta II. Fructose is transported separately by the brush border GLUT5 and then released out of the enterocyte into the blood by GLUT2.
